Styrene degradation - Martelella mediterranea
KEGG pathway mmed00643
Organism: Martelella mediterranea (Prokaryotes > Bacteria > Alphaproteobacteria > Martelella)
Genes are placed on KEGG's reference pathway by orthology. The organism may not use every step.
Class: Metabolism > Xenobiotics biodegradation and metabolism

Reactions
  Lactoyl-CoA => (S)-Lactate. Lactoyl-CoA + Acetate <=> (S)-Lactate + Acetyl-CoA (R05508, EC 2.8.3.1). Catalysed by propionate CoA-transferase: ydiF (Mame_00847).
  Acrylamide => Acrylic acid. Acrylic acid + Ammonia <=> Acrylamide + H2O (R05551, EC 3.5.1.4). Catalysed by amidase: gatA_2 (Mame_02854).
  2-Phenylacetamide => Phenylacetic acid. 2-Phenylacetamide + H2O <=> Phenylacetic acid + Ammonia (R02540, EC 3.5.1.4). Catalysed by amidase: gatA_2.
  Phenylacetonitrile => Phenylacetic acid. Phenylacetonitrile + 2 H2O <=> Phenylacetic acid + Ammonia (R07855, EC 3.5.5.1). Catalysed by nitrilase: Mame_01813.
